One subsystem of 335286.3 (emmamglass/ProbioticsAndWomensHealth), a genome-scale metabolic model of Brucella oryzae: 72 reactions and 52 genes.
The model file names no subsystems; reactions are grouped by the subsystem or pathway that their identifiers have in BiGG, VMH, KEGG or MetaCyc, so a group may be only a fragment of its pathway.
The model names genes by KEGG entries, such as oan:Oant_1683. These are probably homologs, not this organism's own genes.

reaction | equation | compartment | EC | gene rule | PMID
CARBPSYN-RXN | H2CO3 + H2O + 2 ATP + L-Glutamine -> 2 ADP + Phosphate + L-Glutamate + 2 H+ + Carbamoylphosphate | cytosol | 6.3.5.5 | haxi:HAALTHF_04080n or oan:Oant_1683 or bmr:BMI_I1503 | -
ASPCARBTRANS-RXN | L-Aspartate + Carbamoylphosphate -> Phosphate + H+ + N-Carbamoyl-L-aspartate | cytosol | 2.1.3.2 | oan:Oant_3666 | -
Dihydroorotase | H+ + N-Carbamoyl-L-aspartate <-> H2O + S-Dihydroorotate | cytosol | 3.5.2.3 | oan:Oant_2987 or oan:Oant_3667 or oan:Oant_2621 | -
(S)-dihydroorotate:quinone oxidoreductase | S-Dihydroorotate + Chinone <-> Orotate + Quinol | cytosol | 1.3.5.2 | oan:Oant_0404 | -
OPRT | Orotidylic acid + PPi + H+ <-> PRPP + Orotate | cytosol | 2.4.2.10 | oan:Oant_2635 | -
UMP diphosphorylase | Uracil + PRPP -> PPi + H+ + UMP | cytosol | 2.4.2.9 | oan:Oant_1316 | -
Ump Kinase | ATP + H+ + UMP <-> UDP + ADP | cytosol | 2.7.4.14, 2.7.4.22, 2.7.4.4 | oan:Oant_2031 or oan:Oant_0030 | -
Rxnqt-4150 | H2O + UMP -> Phosphate + Uridine | cytosol | 3.1.3.5 | oan:Oant_2341 | -
Cytidine Deaminase | H2O + H+ + Cytidine <-> NH3 + Uridine | cytosol | 3.5.4.5 | dau:Daud_2046 | -
ITP:uridine 5'-phosphotransferase | ITP + Uridine <-> H+ + IDP + UMP | cytosol | 2.7.1.48 | djj:COP05_03410 | -
ITP:cytidine 5'-phosphotransferase | ITP + Cytidine <-> CMP + H+ + IDP | cytosol | 2.7.1.48 | djj:COP05_03410 | -
dUTP:uridine 5'-phosphotransferase | Uridine + dUTP <-> H+ + UMP + dUDP | cytosol | 2.7.1.48 | djj:COP05_03410 | -
dGTP:uridine 5'-phosphotransferase | dGTP + Uridine <-> H+ + UMP + dGDP | cytosol | 2.7.1.48 | djj:COP05_03410 | -
GTP:uridine 5'-phosphotransferase | GTP + Uridine <-> GDP + H+ + UMP | cytosol | 2.7.1.48 | djj:COP05_03410 | -
UTP:uridine 5'-phosphotransferase | UTP + Uridine <-> UDP + H+ + UMP | cytosol | 2.7.1.48 | djj:COP05_03410 | -
dCTP:uridine 5'-phosphotransferase | Uridine + dCTP <-> H+ + UMP + dCDP | cytosol | 2.7.1.48 | djj:COP05_03410 | -
dTTP:uridine 5'-phosphotransferase | Uridine + TTP <-> H+ + UMP + dTDP | cytosol | 2.7.1.48 | djj:COP05_03410 | -
ATP:uridine 5'-phosphotransferase | ATP + Uridine <-> ADP + H+ + UMP | cytosol | 2.7.1.48 | djj:COP05_03410 | -
dATP:uridine 5'-phosphotransferase | dATP + Uridine <-> H+ + UMP + dADP | cytosol | 2.7.1.48 | djj:COP05_03410 | -
dATP:cytidine 5'-phosphotransferase | dATP + Cytidine <-> CMP + H+ + dADP | cytosol | 2.7.1.48 | djj:COP05_03410 | -
Thymidylate Kinase | dTMP + ATP + H+ <-> dTDP + ADP | cytosol | 2.7.4.12, 2.7.4.13, 2.7.4.9 | oah:DR92_1570 | -
dTTP:cytidine 5'-phosphotransferase | TTP + Cytidine <-> CMP + H+ + dTDP | cytosol | 2.7.1.48 | djj:COP05_03410 | -
Dtdp Phosphotransferase | ATP + dTDP <-> ADP + TTP | cytosol | 2.7.4.6 | oan:Oant_2594 | -
2'-Deoxycytidine diphosphate:oxidized-thioredoxin 2'-oxidoreductase | CDP + trdrd <-> dCDP + H2O + trdox | cytosol | 1.17.4.1 | oan:Oant_2955 or pzi:CWO85_01355 or oan:Oant_2954 or oan:Oant_2131 | -
Cytidylate Kinase | dCMP + ATP + H+ <-> ADP + dCDP | cytosol | 2.7.4.14, 2.7.4.25 | oan:Oant_0030 | -
dCTP:cytidine 5'-phosphotransferase | dCTP + Cytidine <-> CMP + H+ + dCDP | cytosol | 2.7.1.48 | djj:COP05_03410 | -
Dcdp Phosphotransferase | ATP + dCDP <-> ADP + dCTP | cytosol | 2.7.4.6 | oan:Oant_2594 | -
Dctp Deaminase | H2O + H+ + dCTP <-> NH3 + dUTP | cytosol | 3.5.4.13 | oan:Oant_0399 | -
Dutp Pyrophosphatase | dUTP + H2O -> dUMP + PPi + 2 H+ | cytosol | 3.6.1.19, 3.6.1.23 | noh:G5V57_13955 or cst:CLOST_0588 or oan:Oant_0184 or oah:DR92_817 | -
ATP:dUMP phosphotransferase | ATP + H+ + dUMP <-> ADP + dUDP | cytosol | 2.7.4.4, 2.7.4.9 | oah:DR92_1570 | -
2'-Deoxyuridine 5'-diphosphate:oxidized-thioredoxin | trdrd + UDP <-> dUDP + trdox + H2O | cytosol | 1.17.4.1 | oan:Oant_2955 or pzi:CWO85_01355 or oan:Oant_2954 or oan:Oant_2131 | -
dUTP:cytidine 5'-phosphotransferase | dUTP + Cytidine <-> CMP + H+ + dUDP | cytosol | 2.7.1.48 | djj:COP05_03410 | -
Dudp Phosphotransferase | ATP + dUDP <-> ADP + dUTP | cytosol | 2.7.4.6 | oan:Oant_2594 | -
Thioredoxin Reductase (Nadph) | NADPH + H+ + trdox <-> NADP + trdrd | cytosol | 1.6.4.5, 1.8.1.9 | oan:Oant_2113 or ipo:Ilyop_2474 or mhad:B586_16720 or oan:Oant_1664 or nbg:DV706_11520 or mkn:MKAN_27165 | -
5,10-Methylenetetrahydrofolate:dUMP C-methyltransferase | 5-10-Methylenetetrahydrofolate + dUMP -> dTMP + Dihydrofolate | cytosol | 2.1.1.45 | oan:Oant_1792 | -
5'-nucleotidase (dTMP) | H2O + dTMP -> Thymidine + Phosphate | cytosol | 3.1.3.35, 3.1.3.5 | oan:Oant_2341 | -
5'-Nucleotidase (Dump) | H2O + dUMP -> Deoxyuridine + Phosphate | cytosol | 3.1.3.5 | oan:Oant_2341 | -
Deoxycytidine aminohydrolase | H2O + H+ + Deoxycytidine <-> NH3 + Deoxyuridine | cytosol | 3.5.4.14, 3.5.4.5 | dau:Daud_2046 | -
deoxyuridine:orthophosphate 2-deoxy-D-ribosyltransferase | Phosphate + Deoxyuridine <-> Uracil + deoxyribose-1-phosphate | cytosol | 2.4.2.1, 2.4.2.23, 2.4.2.3 | eco:b4384 | -
5,6-Dihydrouracil:NAD+ oxidoreductase | Hydrouracil + NAD <-> Uracil + NADH + H+ | cytosol | 1.3.1.1 | ops:A8A54_01145 or oah:DR92_2574 | -
dGTP:cytidine 5'-phosphotransferase | dGTP + Cytidine <-> CMP + H+ + dGDP | cytosol | 2.7.1.48 | djj:COP05_03410 | -
(S)-Dihydroorotate:Nad+ Oxidoreductase | NAD + S-Dihydroorotate <-> NADH + H+ + Orotate | cytosol | 1.3.1.14, 1.3.3.2 | mba:Mbar_A1466 | -
5,6-Dihydrothymine:NAD+ oxidoreductase | Dihydrothymine + NAD <-> Thymine + NADH + H+ | cytosol | 1.3.1.1 | ops:A8A54_01145 or oah:DR92_2574 | -
5-Methylcytosine aminohydrolase | 5-Methylcytosine + H2O + H+ <-> Thymine + NH3 | cytosol | 3.5.4.1 | oan:Oant_3872 or oan:Oant_3311 | -
Dihydropyrimidinase | H2O + Hydrouracil <-> 3-Ureidopropanoate + H+ | cytosol | 3.5.2.2 | oah:DR92_2593 | -
Beta-ureidopropionase | H2O + 2 H+ + 3-Ureidopropanoate -> CO2 + NH3 + beta-Alanine | cytosol | 3.5.1.6 | oan:Oant_0348 | -
5,6-Dihydrothymine amidohydrolase | H2O + Dihydrothymine <-> 3-Ureidoisobutyrate + H+ | cytosol | 3.5.2.2 | oah:DR92_2593 | -
3-Ureidoisobutyrate amidohydrolase | H2O + 2 H+ + 3-Ureidoisobutyrate -> L-3-Amino-isobutyrate + CO2 + NH3 | cytosol | 3.5.1.6 | oan:Oant_0348 | -
Cytidylate Kinase | CMP + ATP + H+ <-> ADP + CDP | cytosol | 2.7.4.14, 2.7.4.25 | oan:Oant_0030 | -
ATP:CDP phosphotransferase | ATP + CDP <-> ADP + CTP | cytosol | 2.7.4.6 | oan:Oant_2594 | -
Ctp Diphosphohydrolase (Diphosphate-Forming) | CTP + H2O -> PPi + CMP + 2 H+ | cytosol | 3.6.1.-, 3.6.1.65, 3.6.1.8 | oan:Oant_2150 or hco:LOKO_01610 | -
CTP aminohydrolase | H2O + CTP + H+ <-> NH3 + UTP | cytosol | 3.5.4.13 | oan:Oant_0399 | -
CTP synthase | UTP + H2O + ATP + L-Glutamine -> ADP + Phosphate + L-Glutamate + CTP + 2 H+ | cytosol | 6.3.4.2 | oan:Oant_2054 or hhm:BN341_18130 | -
Utp:Ammonia Ligase (Adp-Forming) | ATP + NH3 + UTP -> ADP + Phosphate + CTP + 2 H+ | cytosol | 6.3.4.2 | oan:Oant_2054 or hhm:BN341_18130 | -
Uridine triphosphate pyrophosphohydrolase | H2O + UTP -> PPi + 2 H+ + UMP | cytosol | 3.6.1.19, 3.6.1.8 | oan:Oant_2150 or hco:LOKO_01610 | -
UTP:cytidine 5'-phosphotransferase | UTP + Cytidine <-> UDP + CMP + H+ | cytosol | 2.7.1.48 | djj:COP05_03410 | -
ATP:UDP phosphotransferase | ATP + UDP <-> ADP + UTP | cytosol | 2.7.4.6 | oan:Oant_2594 | -
Cytosine aminohydrolase | Cytosine + H2O + H+ -> NH3 + Uracil | cytosol | 3.5.4.1 | oan:Oant_3872 or oan:Oant_3311 | -
Udpglucose Pyrophosphohydrolase | H2O + UDP-glucose -> 2 H+ + Glucose-1-phosphate + UMP | cytosol | 3.6.1.45, 3.6.1.8, 3.6.1.9 | oan:Oant_2150 or hco:LOKO_01610 | -
P1,P4-Bis(5'-Uridyl)-Tetraphosphate Uridylohydrolase | UppppU + H2O -> UTP + H+ + UMP | cytosol | 3.6.1.17 | bme:BMEI0941 or aeh:Mlg_2766 | -
2',3'-Cyclic UMP 3'-nucleotidohydrolase | 2',3'-Cyclic UMP + H2O <-> 3'-UMP + H+ | cytosol | 3.1.4.16 | ova:OBV_40530 | -
3'-nucleotidase (3'-UMP) | H2O + 3'-UMP -> Uridine + Phosphate | cytosol | 3.1.3.6 | ova:OBV_40530 | -
2',3'-Cyclic CMP 3'-nucleotidohydrolase | 2',3'-Cyclic CMP + H2O <-> 3'-CMP + H+ | cytosol | 3.1.4.16 | ova:OBV_40530 | -
3'-nucleotidase (3'-cMP) | H2O + 3'-CMP -> Cytidine + Phosphate | cytosol | 3.1.3.6 | ova:OBV_40530 | -
ATP:cytidine 5'-phosphotransferase | ATP + Cytidine <-> ADP + CMP + H+ | cytosol | 2.7.1.-, 2.7.1.213, 2.7.1.48 | djj:COP05_03410 | -
GTP:cytidine 5'-phosphotransferase | GTP + Cytidine <-> GDP + CMP + H+ | cytosol | 2.7.1.-, 2.7.1.48 | djj:COP05_03410 | -
(Z)-3-ureidoacrylate-peracid amidohydrolase | (2Z)-3-(carbamoylamino)prop-2-eneperoxoic acid + H2O <-> (2Z)-3-aminoprop-2-eneperoxoic acid + H+ + Carbamate | cytosol | 3.5.1.-, 3.5.1.110 | pri:PRIO_2645 or pbd:PBOR_30875 or pht:BLM14_27130 | -
Ureidoacrylate Amidohydrolase | (2Z)-3-(carbamoylamino)prop-2-enoate + H2O -> (2Z)-3-aminoprop-2-enoate + H+ + Carbamate | cytosol | 3.5.1.110 | pri:PRIO_2645 or pbd:PBOR_30875 or pht:BLM14_27130 | -
5'-Nucleotidase (Dcmp) | H2O + dCMP -> Deoxycytidine + Phosphate | cytosol | 3.1.3.-, 3.1.3.5 | oan:Oant_2341 | -
Cytidine-5'-Monophosphate Phosphohydrolase | H2O + CMP -> Phosphate + Cytidine | cytosol | 3.1.3.5, 3.1.3.91 | oan:Oant_2341 | -
ODCase | H+ + Orotidylic acid -> CO2 + UMP | cytosol | 4.1.1.23 | oan:Oant_0786 | -
Atp:2'-Deoxy-5-Hydroxymethylcytidine-5'-Diphosphate Phosphotransferase | 2'-Deoxy-5-hydroxymethylcytidine-5'-diphosphate + ATP <-> 2'-Deoxy-5-hydroxymethylcytidine-5'-triphosphate + ADP | cytosol | 2.7.4.6 | oan:Oant_2594 | -

Genes: oan:Oant_3666, haxi:HAALTHF_04080n, oan:Oant_1683, bmr:BMI_I1503, oan:Oant_2635, oan:Oant_2031, oan:Oant_0030, oan:Oant_2955, pzi:CWO85_01355, oan:Oant_2954, oan:Oant_2131, ops:A8A54_01145, oah:DR92_2574, oah:DR92_2593, oan:Oant_2113, ipo:Ilyop_2474, mhad:B586_16720, oan:Oant_1664, nbg:DV706_11520, mkn:MKAN_27165, oan:Oant_3872, oan:Oant_3311, oan:Oant_2054, hhm:BN341_18130, oan:Oant_0404, noh:G5V57_13955, cst:CLOST_0588, oan:Oant_0184, oah:DR92_817, oan:Oant_2150, hco:LOKO_01610, oah:DR92_1570, oan:Oant_1792, bme:BMEI0941, aeh:Mlg_2766, oan:Oant_0348, mba:Mbar_A1466, ova:OBV_40530, pri:PRIO_2645, pbd:PBOR_30875, pht:BLM14_27130, oan:Oant_2987, oan:Oant_3667, oan:Oant_2621, oan:Oant_2341, dau:Daud_2046, oan:Oant_0786, oan:Oant_1316, djj:COP05_03410, oan:Oant_2594, eco:b4384, oan:Oant_0399

Subsystem: Pyrimidine metabolism